Succinyl-CoA degradation in Alligator sinensis

Class: Ketone metabolism. Proteins placed by automatic annotation (unreviewed entries).

Other members. Genes: LOC102386191 (A0A3Q0GUQ8)
